Tricarboxylic acid cycle in Mesoflavibacter zeaxanthinifaciens subsp. sabulilitoris

Class: Carbohydrate metabolism. Proteins placed by automatic annotation (unreviewed entries).

Sub-pathway: (S)-malate from fumarate
Step 1 of 1: fumarate hydratase (EC 4.2.1.2). Genes: fumC (C7H61_05715, A0A2T1NGW3)
  (S)-malate = fumarate + H2O [RHEA:12460]

Sub-pathway: isocitrate from oxaloacetate
Step 1 of 2: citrate synthase (unknown stereospecificity) (EC 2.3.3.16); citrate (Si)-synthase (EC 2.3.3.1). Genes: gltA (C7H61_02365, A0A2T1NME0)
  oxaloacetate + acetyl-CoA + H2O = citrate + CoA + H(+) [RHEA:16845]
Step 2 of 2: aconitate hydratase (EC 4.2.1.3). Genes: C7H61_10530 (A0A2T1NB58)
  citrate = D-threo-isocitrate [RHEA:10336]

Sub-pathway: succinate from succinyl-CoA (ligase route)
Step 1 of 1: succinate--CoA ligase (ADP-forming) (EC 6.2.1.5); succinate--CoA ligase (GDP-forming) (EC 6.2.1.4). Genes: sucC (C7H61_09670, A0A2T1NAQ3), sucD (C7H61_05345, A0A2T1NGL2)
  succinate + ATP + CoA = succinyl-CoA + ADP + phosphate [RHEA:17661]
  GTP + succinate + CoA = succinyl-CoA + GDP + phosphate [RHEA:22120]
